A KEGG organism pathway
Organism: Psilocybe cubensis (magic mushroom) (Eukaryotes > Fungi > Basidiomycetes > Agaricomycetes)
Derived from the reference map by orthology, which does not show that the pathway is active here.
Only part of this genome's gene assignments is listed here.

[Reactions]
2-Oxo-3-hydroxy-4-phosphobutanoate <=> O-Phospho-4-hydroxy-L-threonine. O-Phospho-4-hydroxy-L-threonine + 2-Oxoglutarate <=> 2-Oxo-3-hydroxy-4-phosphobutanoate + L-Glutamate (R05085, EC 2.6.1.52). Catalysed by phosphoserine aminotransferase: JR316_0003481.
D-Ribose 5-phosphate + D-Glyceraldehyde 3-phosphate + L-Glutamine => Pyridoxal phosphate. D-Ribose 5-phosphate + D-Glyceraldehyde 3-phosphate + L-Glutamine <=> Pyridoxal phosphate + L-Glutamate + 3 H2O + Orthophosphate (R10089, EC 4.3.3.6). Catalysed by pyridoxal 5'-phosphate synthase pdxS subunit: JR316_0003478; pyridoxal 5'-phosphate synthase pdxT subunit: JR316_0005304.
O-Phospho-4-hydroxy-L-threonine => 4-Hydroxy-L-threonine. O-Phospho-4-hydroxy-L-threonine + H2O <=> 4-Hydroxy-L-threonine + Orthophosphate (R05086, EC 4.2.3.1). Catalysed by threonine synthase: JR316_0013260.
Pyridoxal => Pyridoxal phosphate. ATP + Pyridoxal <=> ADP + Pyridoxal phosphate (R00174, EC 2.7.1.35). Catalysed by pyridoxine kinase: JR316_0007837.
Pyridoxal phosphate => Pyridoxal. Pyridoxal phosphate + H2O <=> Pyridoxal + Orthophosphate (R00173, EC 3.1.3.74). Catalysed by pyridoxal phosphate phosphatase PHOSPHO2: JR316_0002027.
Pyridoxine => Pyridoxine phosphate. ATP + Pyridoxine <=> ADP + Pyridoxine phosphate (R01909, EC 2.7.1.35). Catalysed by pyridoxine kinase: JR316_0007837.
Pyridoxine phosphate => Pyridoxine. Pyridoxine + Orthophosphate <=> Pyridoxine phosphate + H2O (R01911, EC 3.1.3.74). Catalysed by pyridoxal phosphate phosphatase PHOSPHO2: JR316_0002027.
Pyridoxamine => Pyridoxamine phosphate. ATP + Pyridoxamine <=> ADP + Pyridoxamine phosphate (R02493, EC 2.7.1.35). Catalysed by pyridoxine kinase: JR316_0007837.
Pyridoxamine phosphate => Pyridoxamine. Pyridoxamine + Orthophosphate <=> Pyridoxamine phosphate + H2O (R02494, EC 3.1.3.74). Catalysed by pyridoxal phosphate phosphatase PHOSPHO2: JR316_0002027.

The pathway described above: Vitamin B6 metabolism - Psilocybe cubensis (magic mushroom)
KEGG pathway pcub00750
Class: Metabolism > Metabolism of cofactors and vitamins

[Modules complete in this genome]
Pyridoxal phosphate biosynthesis, R5P + glyceraldehyde-3P + glutamine => pyridoxal-P (M00916)
